MapMan bin: Vesicle trafficking > ER export trafficking > vesicle tethering > TRAPP-I tethering complex > component TRAPPC2/TRS20
Species: Oropetium thomaeum
Database: MapMan bin assignment (PLAZA 5.0)
Identifier: 22.1.3.1.2
Parent bin: Vesicle trafficking > ER export trafficking > vesicle tethering > TRAPP-I tethering complex

Genes assigned to this bin (2):
- Ot_Chr1_g02751
- Ot_Chr6_gn36890
